Photosynthesis > photophosphorylation > linear electron flow > ferredoxin-NADP reductase (FNR) activity > ferredoxin-NADP oxidoreductase
Dioscorea dumetorum, MapMan bin assignment (PLAZA 5.0)

Identifier: 1.1.5.2.1
Parent bin: Photosynthesis > photophosphorylation > linear electron flow > ferredoxin-NADP reductase (FNR) activity

Genes assigned to this bin (1):
- DDU273G0383
